Pathway: Flagellar assembly - Xenorhabdus stockiae
KEGG pathway xsk02040
Organism: Xenorhabdus stockiae (Prokaryotes > Bacteria > Enterobacteria > Xenorhabdus)
The steps and any description are KEGG's general ones. This genome's genes are matched to them by orthology.
Only part of this genome's gene assignments is listed here.
Class: Cellular Processes > Cell motility

Genes:
  flgB (AB0856_001519): flagellar basal-body rod protein FlgB [K02387]
  flgC (AB0856_001520): flagellar basal-body rod protein FlgC [K02388]
  flgG (AB0856_001524): flagellar basal-body rod protein FlgG [K02392]
  AB0856_001526: flagellar basal body P-ring protein FlgI [K02394]
  flgK (AB0856_001528): flagellar hook-associated protein 1 [K02396]
  flgM (AB0856_001517): negative regulator of flagellin synthesis FlgM [K02398]
  flhA (AB0856_002455): flagellar biosynthesis protein FlhA [K02400]
  flhB (AB0856_002456): flagellar biosynthesis protein FlhB [K02401]
  fliD (AB0856_002419): flagellar hook-associated protein 2 [K02407]
  fliE (AB0856_001514): flagellar hook-basal body complex protein FliE [K02408]
  fliF (AB0856_001513): flagellar M-ring protein FliF [K02409]
  fliI (AB0856_001510): flagellum-specific ATP synthase [K02412; EC 7.4.2.8]
  fliM (AB0856_001506): flagellar motor switch protein FliM [K02416]
  fliP (AB0856_001503): flagellar biosynthesis protein FliP [K02419]
  fliQ (AB0856_001502): flagellar biosynthesis protein FliQ [K02420]
  fliT (AB0856_002421): flagellar protein FliT [K02423]
  AB0856_003603: amino acid ABC transporter substrate-binding protein [K02424]
  motA (AB0856_001479): chemotaxis protein MotA [K02556]
  rpoD (AB0856_000558): RNA polymerase primary sigma factor [K03086]
  rpoN (AB0856_000475): RNA polymerase sigma-54 factor [K03092]
